CDP-diacylglycerol biosynthesis in Chryseobacterium piscium

Class: Phospholipid metabolism. Proteins placed by automatic annotation (unreviewed entries).

Sub-pathway: CDP-diacylglycerol from sn-glycerol 3-phosphate
Step 3 of 3: phosphatidate cytidylyltransferase (EC 2.7.7.41). Genes: DRF62_00500 (A0A3D9BVB1)
  a 1,2-diacyl-sn-glycero-3-phosphate + CTP + H(+) = a CDP-1,2-diacyl-sn-glycerol + diphosphate [RHEA:16229]
